Ubiquinone biosynthesis in Ureibacillus thermosphaericus A1

Genome GCF_002370195.2 (Bacilli); 3 of 9 orthologous groups present.

- UbiH, 2-polyprenyl-6-methoxyphenol hydroxylase (COG0654; EC 1.14.13.240): UtA1_RS10900 (WP_096551031.1, 359 aa)
- AarF, Probable protein kinase of UbiI (COG0661): UtA1_RS14315 (WP_016838647.1, 663 aa)
- UbiG, 2-polyprenyl-6-hydroxyphenol methylase (COG2227; EC 2.1.1.222): UtA1_RS04965 (WP_016837383.1, 201 aa), UtA1_RS05945 (WP_096550361.1, 759 aa)
Not found in this genome: UbiC (COG3161), UbiA (COG0382), UbiD (COG0043), UbiX (COG0163), COQ7 (COG2941), COQ4 (COG5031)
